Protein export - Shewanella mesophila
KEGG pathway smes03060
Organism: Shewanella mesophila (Prokaryotes > Bacteria > other Gammaproteobacteria > Shewanella)
Genes are placed on KEGG's reference pathway by orthology. The organism may not use every step.
Only part of this genome's gene assignments is listed here.
Class: Genetic Information Processing > Folding, sorting and degradation

Genes
  ffs (K0I73_06885): signal recognition particle 4.5S RNA [K01983]
  secA (K0I73_16780): preprotein translocase subunit SecA [K03070; EC 7.4.2.8]
  secB (K0I73_18795): preprotein translocase subunit SecB [K03071]
  secD (K0I73_11020): preprotein translocase subunit SecD [K03072]
  secE (K0I73_00680): preprotein translocase subunit SecE [K03073]
  secF (K0I73_11015): preprotein translocase subunit SecF [K03074]
  secG (K0I73_05285): preprotein translocase subunit SecG [K03075]
  secY (K0I73_00845): preprotein translocase subunit SecY [K03076]
  lepB (K0I73_13985): signal peptidase I [K03100; EC 3.4.21.89]
  lspA (K0I73_13755): signal peptidase II [K03101; EC 3.4.23.36]
  ffh (K0I73_13935): signal recognition particle protein [K03106; EC 3.6.5.4]
  ftsY (K0I73_17775): fused signal recognition particle receptor [K03110]
  tatA (K0I73_02430): sec-independent protein translocase protein TatA [K03116]
  tatB (K0I73_02425): sec-independent protein translocase protein TatB [K03117]
  tatC (K0I73_02420): sec-independent protein translocase protein TatC [K03118]
  yajC (K0I73_11025): preprotein translocase subunit YajC [K03210]
  yidC (K0I73_19035): YidC/Oxa1 family membrane protein insertase [K03217]
